Organism: Cenchrus purpureus
Source: MapMan bin assignment (PLAZA 5.0)

T3-class gamma-glutamyl transpeptidase (12):
GWHGAORA041301, GWHGAORA053556, GWHGAORA017298, GWHGAORA053557, GWHGAORA022718, GWHGAORA041319, GWHGAORA017296, GWHGAORA033522, GWHGAORA033507, GWHGAORA061866, GWHGAORA041552, GWHGAORA053555

MapMan bin: Protein homeostasis > proteolysis > threonine-type peptidase activities
Identifier: 19.4.4
Parent bin: Protein homeostasis > proteolysis
Child terms with annotated genes: Protein homeostasis > proteolysis > threonine-type peptidase activities > T3-class gamma-glutamyl transpeptidase (GGT) (12)
